Organism: Kaistia soli DSM 19436. Proteins placed by automatic annotation (unreviewed entries).

Sub-pathway: L-homocysteine from S-adenosyl-L-homocysteine
Step 1 of 1: adenosylhomocysteinase (EC 3.13.2.1). Genes: ahcY (SAMN02745157_2616, A0A1M5DAG1)
  S-adenosyl-L-homocysteine + H2O = L-homocysteine + adenosine [RHEA:21708]

Pathway: L-homocysteine biosynthesis (amino-acid biosynthesis) in Kaistia soli DSM 19436.
